Gut microbiome atlas model msp_1648: Vitamin B6 metabolism
Organism: Peptoniphilus senegalensis (metagenomic species pangenome msp_1648)
5 reactions.
The model file names no subsystems; reactions are grouped by the subsystem or pathway that their identifiers have in BiGG, VMH, KEGG or MetaCyc, so a group may be only a fragment of its pathway.

- ATP + Pyridoxal => ADP + Pyridoxal phosphate in the cytosol. ATP:pyridoxal 5'-phosphotransferase (EC 2.7.1.35), no gene assigned.
- NAD + 4-Phosphoerythronate <=> NADH + H+ + 2-Oxo-3-hydroxy-4-phosphobutanoate in the cytosol. 4-phospho-D-erythronate:NAD+ 2-oxidoreductase (EC 1.1.1.290), no gene assigned.
- H2O + 4-(Phosphonooxy)-threonine => Phosphate + H+ + 4-Hydroxy-L-threonine in the cytosol. O-Phospho-4-hydroxy-L-threonine phospho-lyase (adding water) (EC 4.2.3.1), no gene assigned.
- NAD + 4-(Phosphonooxy)-threonine <=> NADH + H+ + 2-Amino-3-oxo-4-phosphonooxybutyrate in the cytosol. NAD-dependent threonine 4-phosphate dehydrogenase (EC 1.1.1.262), no gene assigned.
- H+ + 2-Amino-3-oxo-4-phosphonooxybutyrate => CO2 + 3-Amino-2-oxopropyl phosphate in the cytosol. rxn05116, no gene assigned.